L-isoleucine biosynthesis in Kingella kingae ATCC 23330

Class: Amino-acid biosynthesis. Proteins placed by automatic annotation (unreviewed entries).

Sub-pathway: 2-oxobutanoate from L-threonine
Step 1 of 1: threonine ammonia-lyase (EC 4.3.1.19). Genes: ilvA (HMPREF0476_0609, F5S5X6)
  L-threonine = 2-oxobutanoate + NH4(+) [RHEA:22108]

Sub-pathway: L-isoleucine from 2-oxobutanoate
Step 1 of 4: acetolactate synthase (EC 2.2.1.6). Genes: ilvH (HMPREF0476_0626, F5S5Z3), ilvB (HMPREF0476_0627, F5S5Z4)
  2 pyruvate + H(+) = (2S)-2-acetolactate + CO2 [RHEA:25249]
Step 2 of 4: ketol-acid reductoisomerase (NADP(+)) (EC 1.1.1.86); ketol-acid reductoisomerase [NAD(P)(+)] (EC 1.1.1.383). Genes: ilvC (HMPREF0476_1115, F5S7D2)
  (2R)-2,3-dihydroxy-3-methylbutanoate + NADP(+) = (2S)-2-acetolactate + NADPH + H(+) [RHEA:22068]
  (2R,3R)-2,3-dihydroxy-3-methylpentanoate + NADP(+) = (S)-2-ethyl-2-hydroxy-3-oxobutanoate + NADPH + H(+) [RHEA:13493]
Step 3 of 4: dihydroxy-acid dehydratase (EC 4.2.1.9). Genes: ilvD (HMPREF0476_1748, F5S965)
  (2R)-2,3-dihydroxy-3-methylbutanoate = 3-methyl-2-oxobutanoate + H2O [RHEA:24809]
  (2R,3R)-2,3-dihydroxy-3-methylpentanoate = (S)-3-methyl-2-oxopentanoate + H2O [RHEA:27694]
Step 4 of 4: branched-chain-amino-acid transaminase (EC 2.6.1.42). Genes: ilvE (HMPREF0476_0226, F5S4U3)
  L-isoleucine + 2-oxoglutarate = (S)-3-methyl-2-oxopentanoate + L-glutamate [RHEA:24801]
  L-leucine + 2-oxoglutarate = 4-methyl-2-oxopentanoate + L-glutamate [RHEA:18321]
  L-valine + 2-oxoglutarate = 3-methyl-2-oxobutanoate + L-glutamate [RHEA:24813]
